A KEGG organism pathway
Organism: Snodgrassella communis (Prokaryotes > Bacteria > Betaproteobacteria > Snodgrassella)
Derived from the reference map by orthology, which does not show that the pathway is active here.
Only part of this genome's gene assignments is listed here.

## Interactions and regulation (reference wiring, genes placed by orthology)
- PYG29_03500 [porB]/PYG29_03505 [porB] activates beta-Lactam antibiotics.
- beta-Lactam antibiotics inhibits PYG29_04895 [mrcA], mrdA, PYG29_04005 [ftsI] and the complex of PYG29_01475 [acrB] + PYG29_01470 [acrA] + PYG29_08095 [tolC] group (PYG29_08095 [tolC], PYG29_01480 [oprM], PYG29_02765 [oprM], PYG29_05470 [oprM]).
- beta-Lactam antibiotics indirectly activates PYG29_02405 [ampG].
- PYG29_02405 [ampG] indirectly activates nagZ.

## Genes
- nagZ (PYG29_08555): beta-N-acetylhexosaminidase [K01207; EC 3.2.1.52]
- PYG29_01470: efflux RND transporter periplasmic adaptor subunit [K03585]
- PYG29_04005: penicillin-binding protein 2 [K03587; EC 3.4.16.4]
- PYG29_04895: penicillin-binding protein 1A [K05366; EC 2.4.99.28, 3.4.16.4]
- mrdA (PYG29_06360): penicillin-binding protein 2 [K05515; EC 3.4.16.4]
- PYG29_02405: AmpG family muropeptide MFS transporter [K08218]
- PYG29_08095: TolC family protein [K12340]
- PYG29_03500: porin [K18133]
- PYG29_03505: porin [K18133]
- PYG29_01475: efflux RND transporter permease subunit [K18138]
- PYG29_01480: efflux transporter outer membrane subunit [K18139]
- PYG29_02765: efflux transporter outer membrane subunit [K18139]
- PYG29_05470: efflux transporter outer membrane subunit [K18139]
- PYG29_04180: RNA ligase RtcB family protein [K18148]

This pathway is beta-Lactam resistance - Snodgrassella communis.
KEGG pathway scom01501
Class: Human Diseases > Drug resistance: antimicrobial

The beta-lactam antibiotics are the most widely used group of antibiotics, which exert their effect by interfering with the structural crosslinking of peptidoglycans in bacterial cell walls. Over the past decades, a rapid increase in the number of beta-lactam-resistant clinical isolates is observed. Bacterial resistance to beta-lactam antibiotics can be achieved by any of the following strategies: producing inactivating enzymes called beta-lactamases, altering the beta-lactam targets of penicillin-binding proteins (PBPs), reducing transport of beta-lactams into the periplasmic space via changes in porins, and using the mechanisms for exclusion of beta-lactams by way of efflux pumps. Resistance may result from intrinsic properties of organisms, through gene mutations, and through plasmid- and transposon-specified genes.
